Organism: Zea mays CML247
Source: MaizeGDB_E2P2_CML247 E2P2 pathway table (computationally predicted pathway/genome database)

Steps:
1. L-cysteine + hydrogen cyanide => hydrogen sulfide + 3-cyano-L-alanine + H+ (EC 4.4.1.9)
   enzyme: L-3-cyanoalanine synthase, encoded by Zm00023ab091270, Zm00023ab387990
2. H+ + 2 H2O + 3-cyano-L-alanine => ammonium + L-aspartate (EC 3.5.5.4)
   enzyme: cyanoalanine nitrilase, encoded by Zm00023ab190900, Zm00023ab255810
3. H+ + H2O + 3-cyano-L-alanine <=> L-asparagine (EC 4.2.1.65)
   no enzyme is linked to this step in the database
   follows step 1

Genes (4): Zm00023ab091270, Zm00023ab387990, Zm00023ab190900, Zm00023ab255810

This is the pathway cyanide detoxification I

Identifier: ASPSYNII-PWY
Synonyms: asparagine biosynthesis II; β-cyanoalanine biosynthesis; cyanide detoxification
Pathway class: Degradation/Utilization/Assimilation - Other; L-asparagine Biosynthesis; Cyanide Detoxification
Linked pathways: hydrogen cyanide -> cyanide degradation
Evidence in the reference record: computational, curator inference
References: PMID 16786295, 11060302, 10889265

Summary (from the reference record of this pathway):
Since the early 1960s, studies have shown that C-14 labelled hydrocyanic acid can be incorporated to asparagine in the seedlings of an array of plants, including sorghum, barley, pea, flax, and soybean [PMID 4798760]. Enzymes that catalyze the two sequential reactions, β-cyanoalanine synthase and β-cyanoalanine hydrolase have been isolated and their enzyme activities have been confirmed in Arabidopsis and other higher plants[PMID 4627358, 11060302, 1055433, 10845460, 10889265]. However the significance of this pathway in asparagine biosynthesis is still not clear. It is argued that it may only serve a role in cyanide detoxification[PMID 4627358, 11060302]. Cyanide is toxic to all living cells. It is a by-product of ethylene biosynthesis in plants (see ethylene biosynthesis I (plants)) and is detoxified to β-cyanoalanine, a non-protein amino acid. β-cyanoalanine is wide-spread in higher plants and is neurotoxic to many animals. It can serve as a plant defense molecule against predators. In many plants, β-cyanoalanine can be further metabolized to asparagine and aspartate[PMID 11060302]. In addition to be a byproduct of ethylene biosynthesis, cyanide is also released from cyanogenic plants, as a defense mechanism (see linamarin degradation).
